# sphingolipid metabolic pathway

Organism: Sus scrofa
Source: Rat Genome Database Pathway Ontology annotations
Evidence codes: ISO sequence orthology

Those metabolic reactions involved in the synthesis, utilization and/or degradation of sphingolipids - important components of animal and plant membranes. They contain a long chain amino alcohol and a ceramide core. Ceramides are also the precursors of glycolipids, also referred to as glycosphingolipids, which have attached sugar(s).

Genes annotated directly: ISO from SMPDB (23):
ACER1, ACER3, ARSA, B4GALT6, CERK, DEGS2, ENPP7, GAL3ST1, GALC, GBA1, GLA, GLB1, KDSR, NEU3, PLPP1, SGMS1, SGPL1, SGPP2, SPHK2, SPTLC1, SPTLC2, UGCG, UGT8

Identifier: PW:0000197
Parent terms: is a lipid metabolic pathway
